Cholesterol biosynthesis in Oryzias melastigma

Class: Steroid biosynthesis. Proteins placed by automatic annotation (unreviewed entries).

Member: Delta(14)-sterol reductase (EC 1.3.1.70). Genes: ENSOMEG00000020608.1 (A0A3B3CMR0)
  4,4-dimethyl-5alpha-cholesta-8,24-dien-3beta-ol + NADP(+) = 4,4-dimethyl-5alpha-cholesta-8,14,24-trien-3beta-ol + NADPH + H(+) [RHEA:18561]
  4,4-dimethyl-8,14-cholestadien-3beta-ol + NADPH + H(+) = 4,4-dimethyl-5alpha-cholest-8-en-3beta-ol + NADP(+) [RHEA:46812]
  5alpha-cholest-8,14-dien-3beta-ol + NADPH + H(+) = 5alpha-cholest-8-en-3beta-ol + NADP(+) [RHEA:46456]
Member: diphosphomevalonate decarboxylase (EC 4.1.1.33). Genes: ENSOMEG00000002813.1 (A0A3B3B9Q6)
  (R)-5-diphosphomevalonate + ATP = isopentenyl diphosphate + ADP + CO2 + phosphate [RHEA:23732]
Member: 7-dehydrocholesterol reductase (EC 1.3.1.21). Genes: ENSOMEG00000020649.1 (A0A3B3CLW9)
  cholesterol + NADP(+) = 7-dehydrocholesterol + NADPH + H(+) [RHEA:23984]
  7-dehydrodesmosterol + NADPH + H(+) = desmosterol + NADP(+) [RHEA:46740]
Member: Delta(14)-sterol reductase (EC 1.3.1.70). Genes: ENSOMEG00000020608.1 (A0A3B3DW40)
  4,4-dimethyl-8,14-cholestadien-3beta-ol + NADPH + H(+) = 4,4-dimethyl-5alpha-cholest-8-en-3beta-ol + NADP(+) [RHEA:46812]
  4,4-dimethyl-5alpha-cholesta-8,24-dien-3beta-ol + NADP(+) = 4,4-dimethyl-5alpha-cholesta-8,14,24-trien-3beta-ol + NADPH + H(+) [RHEA:18561]
  5alpha-cholest-8,14-dien-3beta-ol + NADPH + H(+) = 5alpha-cholest-8-en-3beta-ol + NADP(+) [RHEA:46456]
Member: Delta(14)-sterol reductase (EC 1.3.1.70). Genes: ENSOMEG00000008189.1 (A0A3B3D931)
  4,4-dimethyl-8,14-cholestadien-3beta-ol + NADPH + H(+) = 4,4-dimethyl-5alpha-cholest-8-en-3beta-ol + NADP(+) [RHEA:46812]
  5alpha-cholest-8,14-dien-3beta-ol + NADPH + H(+) = 5alpha-cholest-8-en-3beta-ol + NADP(+) [RHEA:46456]
  4,4-dimethyl-5alpha-cholesta-8,24-dien-3beta-ol + NADP(+) = 4,4-dimethyl-5alpha-cholesta-8,14,24-trien-3beta-ol + NADPH + H(+) [RHEA:18561]
